Organism: Polynucleobacter cosmopolitanus. Proteins placed by automatic annotation (unreviewed entries).

Sub-pathway: UDP from UMP (UMPK route)
Step 1 of 1: UMP kinase (EC 2.7.4.22). Genes: pyrH (AOC33_08775, A0A229FRD2)
  UMP + ATP = UDP + ADP [RHEA:24400]

Sub-pathway: CTP from UDP
Step 2 of 2: CTP synthase (glutamine hydrolyzing) (EC 6.3.4.2). Genes: pyrG (AOC33_08295, A0A229FRC8)
  UTP + L-glutamine + ATP + H2O = CTP + L-glutamate + ADP + phosphate + 2 H(+) [RHEA:26426]
  UTP + NH4(+) + ATP = CTP + ADP + phosphate + 2 H(+) [RHEA:16597]
  L-glutamine + H2O = L-glutamate + NH4(+) [RHEA:15889]

Pathway: CTP biosynthesis via de novo pathway (pyrimidine metabolism) in Polynucleobacter cosmopolitanus.
